Pathway: Protein processing in endoplasmic reticulum - Nitratireductor mangrovi
KEGG pathway niy04141
Organism: Nitratireductor mangrovi (Prokaryotes > Bacteria > Alphaproteobacteria > Nitratireductor)
Derived from the reference map by orthology, which does not show that the pathway is active here.
Class: Genetic Information Processing > Folding, sorting and degradation

The endoplasmic reticulum (ER) is a subcellular organelle where proteins are folded with the help of lumenal chaperones. Newly synthesized peptides enter the ER via the sec61 pore and are glycosylated. Correctly folded proteins are packaged into transport vesicles that shuttle them to the Golgi complex. Misfolded proteins are retained within the ER lumen in complex with molecular chaperones. Proteins that are terminally misfolded bind to BiP and are directed toward degradation through the proteasome in a process called ER-associated degradation (ERAD). Accumulation of misfolded proteins in the ER causes ER stress and activates a signaling pathway called the unfolded protein response (UPR). In certain severe situations, however, the protective mechanisms activated by the UPR are not sufficient to restore normal ER function and cells die by apoptosis.

## Genes
* htpG (FQ775_16850): molecular chaperone HtpG [K04079]
* FQ775_13755: Hsp20/alpha crystallin family protein [K13993]
* FQ775_20690: Hsp20/alpha crystallin family protein [K13993]
